Organism: Methyloligella halotolerans. Proteins placed by automatic annotation (unreviewed entries).

Sub-pathway: (R)-lactate from methylglyoxal
Step 2 of 2: hydroxyacylglutathione hydrolase (EC 3.1.2.6). Genes: gloB (A7A08_02901, A0A1E2RVJ3)
  an S-(2-hydroxyacyl)glutathione + H2O = a 2-hydroxy carboxylate + glutathione + H(+) [RHEA:21864]

Pathway: methylglyoxal degradation (secondary metabolite metabolism) in Methyloligella halotolerans.
